IMP biosynthesis via de novo pathway in Cordyceps javanica

Class: Purine metabolism. Proteins placed by automatic annotation (unreviewed entries).

Sub-pathway: 5-amino-1-(5-phospho-D-ribosyl)imidazole from N(2)-formyl-N(1)-(5-phospho-D-ribosyl)glycinamide
Step 1 of 2: phosphoribosylformylglycinamidine synthase (EC 6.3.5.3). Genes: IF1G_06088 (A0A545V058)
  N(2)-formyl-N(1)-(5-phospho-beta-D-ribosyl)glycinamide + L-glutamine + ATP + H2O = 2-formamido-N(1)-(5-O-phospho-beta-D-ribosyl)acetamidine + L-glutamate + ADP + phosphate + H(+) [RHEA:17129]
Step 2 of 2: phosphoribosylformylglycinamidine cyclo-ligase (EC 6.3.3.1); phosphoribosylamine--glycine ligase (EC 6.3.4.13). Genes: IF1G_08915 (A0A545VRL2)
  2-formamido-N(1)-(5-O-phospho-beta-D-ribosyl)acetamidine + ATP = 5-amino-1-(5-phospho-beta-D-ribosyl)imidazole + ADP + phosphate + H(+) [RHEA:23032]
  5-phospho-beta-D-ribosylamine + glycine + ATP = N(1)-(5-phospho-beta-D-ribosyl)glycinamide + ADP + phosphate + H(+) [RHEA:17453]

Sub-pathway: 5-amino-1-(5-phospho-D-ribosyl)imidazole-4-carboxylate from 5-amino-1-(5-phospho-D-ribosyl)imidazole (carboxylase route)
Step 1 of 1: phosphoribosylaminoimidazole carboxylase (EC 4.1.1.21). Genes: IF1G_00912 (A0A545WDT2)
  5-amino-1-(5-phospho-D-ribosyl)imidazole-4-carboxylate + H(+) = 5-amino-1-(5-phospho-beta-D-ribosyl)imidazole + CO2 [RHEA:10792]

Sub-pathway: IMP from 5-formamido-1-(5-phospho-D-ribosyl)imidazole-4-carboxamide
Step 1 of 1: IMP cyclohydrolase (EC 3.5.4.10); phosphoribosylaminoimidazolecarboxamide formyltransferase (EC 2.1.2.3). Genes: IF1G_02541 (A0A545W6W8)
  IMP + H2O = 5-formamido-1-(5-phospho-D-ribosyl)imidazole-4-carboxamide [RHEA:18445]
  (6R)-10-formyltetrahydrofolate + 5-amino-1-(5-phospho-beta-D-ribosyl)imidazole-4-carboxamide = 5-formamido-1-(5-phospho-D-ribosyl)imidazole-4-carboxamide + (6S)-5,6,7,8-tetrahydrofolate [RHEA:22192]

Sub-pathway: N(1)-(5-phospho-D-ribosyl)glycinamide from 5-phospho-alpha-D-ribose 1-diphosphate
Step 1 of 2: amidophosphoribosyltransferase (EC 2.4.2.14). Genes: IF1G_04197 (A0A545W2R0)
  5-phospho-beta-D-ribosylamine + L-glutamate + diphosphate = 5-phospho-alpha-D-ribose 1-diphosphate + L-glutamine + H2O [RHEA:14905]

Not placed at a step:
Other members. Genes: IF1G_06494 (A0A545UYG4)
